Exchange and demand reactions in Pontibacter ummariensis NKM1
Subsystem of EMBL GEMs Pontibacter ummariensis NKM1, a genome-scale metabolic model of Pontibacter ummariensis NKM1. It holds 181 reactions.

Boundary reactions, extracellular space, both ways: D-Glucose; H2O; H+; 2-Phosphoglycolate; L-Leucine; 3-Hydroxypropanoate; 3-Methylbutanoic acid; 4-Hydroxybenzoate; L-Alanine; Chloride; 5-Dehydro-D-gluconate; 5-Methylthio-D-ribose; Dextrin; L-Arabinose; Acetaldehyde; Acetate; Choline; Phosphate; Adenosine; Ammonium; Adenine; L-Malate; D-Alanyl-D-alanine; L-Asparagine; D-Alanine; L-Glutamine; Glycine; L-Arginine; Cys-Gly; Maltose; Maltotriose; Starch n=1200 repeat units (300 repeat units amylose, 900 repeat units amylopectin, corresponds to potatoe starch); Amylose (n=300 repeat units, alpha-1,4-glc); D Arabinose; Fe3+; L-Lysine; L-Aspartate; Arsenite; Arsenate; Potassium; L-Proline; Cellobiose; Methanol; R R 2 3 Butanediol; Butyrate (n-C4:0); Benzoate; Calcium; Cellulose (n=4 repeating units); Choline sulfate; Citrate; Magnesium; Mn2+; Co2+; Zinc; Succinate; Formate; Oxalate; CO2; Cu2+; Cu+; O2; L-Glutamate; Cytidine; Diacetyl; Deoxyadenosine; Deoxycytidine; Dodecanoate (n-C12:0); D-Lactate; Dimethyl sulfide; Dimethyl sulfoxide; D-Serine; Deoxyuridine; Celluose (n=500 repeating units, beta-1,4 glc); D-Galacturonate; Hexadecanoate (n-C16:0); Hexadecenoate (n-C16:1); Octadecanoate (n-C18:0); Octadecenoate (n-C18:1); Tetradecanoate (n-C14:0); Ethanol; H2; Fe2+; Enterochelin; Fe-enterobactin; Formamide; L-Fucose; Sn-Glycero-3-phosphoethanolamine; D-Galactose; D-Galactarate; Galactomannan(n=4 repeat units mannose, alpha-1,4 man); Galactomannan (n=600 repeat units mannose, alpha-1,4 man); Galactomannan(n=6 repeat units mannose, alpha-1,4 man); Galactitol; Reduced glutathione; D-Gluconate; Glucomannan (n=4 repeat units, glc beta-1,4 man); Glucomannan (n=600 repeat units, glc beta-1,4 man); Glucomannan (n=6 repeat units, glc beta-1,4 man); D Gluconate; D-Glucuronate; Beta-1,3/1,4-glucan (Barley, n=1500, Glc beta1->3,4 Glc); Beta-1,3/1,4-glucan (Barley, n=6, Glc beta1->3,4 Glc); Beta-1,3/1,4-glucan (Barley, n=4, Glc beta1->3,4 Glc); Glycine betaine; Glycolate; Glycogen (n=1500 repeat units) (glc alpha 1,4/6 glc); Glycerol; 4-Amino-4-deoxy-L-arabinose modified core oligosaccharide lipid A (G. metallireducens, variant 1); 4-Amino-4-deoxy-L-arabinose modified core oligosaccharide lipid A (G. metallireducens, variant 2); Oxidized glutathione; Hydrogen peroxide; Guanine; Hydrogen sulfide; Hexanesulfonate; 4-Hydroxyphenylacetate; Hypoxanthine; Taurine; Isobutyrate; Indole 3 acetaldehyde; L-Idonate; L-Isoleucine; Myo-Inositol; KDO(2)-lipid IV(A); Alpha L Arabinan; Lactose; L-alanine-D-glutamate; L-alanine-L-glutamate; KDO(2)-lipid (A); L-Lactate; Laminaribiose; Laminarin (n=30 repeat units, beta -1,3 glc); L-Lyxose; Maltohexaose; Two linked disacharide pentapeptide murein units (uncrosslinked, middle of chain); Two disacharide linked murein units, pentapeptide crosslinked tetrapeptide (A2pm->D-ala) (middle of chain); Two disacharide linked murein units, pentapeptide corsslinked tripeptide (A2pm->A2pm) (middle of chain); Three linked disacharide pentapeptide murein units (uncrosslinked, middle of chain); Three disacharide linked murein units (pentapeptide crosslinked tetrapeptide (A2pm->D-ala) tetrapeptide corsslinked tetrapeptide (A2pm->D-ala)) (middle of chain); Undecaprenyl-diphospho-N-acetylmuramoyl-(N-acetylglucosamine)-L-ala-D-glu-meso-2,6-diaminopimeloyl-D-ala-D-ala; Undecaprenyl diphosphate; Nitrous oxide; NMN; Nitrite; Nitrate; Nitric oxide; Uridine; Undecaprenyl diphosphate galactose-rhamnose-mannose-abequose-acetyl; Phenylacetic acid; (R)-Pantothenate; Propionate (n-C3:0).
Boundary reactions, extracellular space, both ways: L-Prolinylglycine; Pullulan (n=1200 repeat units, alpha-1,4 and alph-1,6 bounds); Pyruvate; Sulfate; Urate; L-Valine; Raffinose; Ribitol; Spermidine; Urea; L-Rhamnose; Sulfur; D-Tagatose; Tetrathionate; Thiamin; Thymidine; Toluene; Trehalose; Thiosulfate; Tetradecenoate (n-C14:1); Undecaprenyl phosphate; Xylan (12 backbone units, 3 glcur side chain); Xylan (4 backbone units, 1 glcur side chain); Xylan (8 backbone units, 2 glcur side chain); Xylotriose; D-Xylose; Xylobiose.
Boundary reactions, cytosol, leaves the system: 5'-deoxyribose; Heme O; Lipoate (protein bound); Siroheme.